L-histidine biosynthesis in Kitasatospora viridis

Class: Amino-acid biosynthesis. Proteins placed by automatic annotation (unreviewed entries).

Sub-pathway: L-histidine from 5-phospho-alpha-D-ribose 1-diphosphate
Step 1 of 9: ATP phosphoribosyltransferase (EC 2.4.2.17). Genes: hisG (FHX73_1589, A0A561SF92)
  1-(5-phospho-beta-D-ribosyl)-ATP + diphosphate = 5-phospho-alpha-D-ribose 1-diphosphate + ATP [RHEA:18473]
Step 2 of 9: phosphoribosyl-ATP diphosphatase (EC 3.6.1.31). Genes: hisE (FHX73_1588, A0A561SF29)
  1-(5-phospho-beta-D-ribosyl)-ATP + H2O = 1-(5-phospho-beta-D-ribosyl)-5'-AMP + diphosphate + H(+) [RHEA:22828]
Step 3 of 9: phosphoribosyl-AMP cyclohydrolase (EC 3.5.4.19); phosphoribosyl-ATP diphosphatase (EC 3.6.1.31). Genes: hisI (FHX73_114399, A0A561UME4)
  1-(5-phospho-beta-D-ribosyl)-5'-AMP + H2O = 1-(5-phospho-beta-D-ribosyl)-5-[(5-phospho-beta-D-ribosylamino)methylideneamino]imidazole-4-carboxamide [RHEA:20049]
  1-(5-phospho-beta-D-ribosyl)-ATP + H2O = 1-(5-phospho-beta-D-ribosyl)-5'-AMP + diphosphate + H(+) [RHEA:22828]
Step 4 of 9: 1-(5-phosphoribosyl)-5-[(5-phosphoribosylamino)methylideneamino]imidazole-4-carboxamide isomerase (EC 5.3.1.16); phosphoribosylanthranilate isomerase (EC 5.3.1.24). Genes: priA (FHX73_114395, A0A561UMB9)
  1-(5-phospho-beta-D-ribosyl)-5-[(5-phospho-beta-D-ribosylamino)methylideneamino]imidazole-4-carboxamide = 5-[(5-phospho-1-deoxy-D-ribulos-1-ylimino)methylamino]-1-(5-phospho-beta-D-ribosyl)imidazole-4-carboxamide [RHEA:15469]
  N-(5-phospho-beta-D-ribosyl)anthranilate = 1-(2-carboxyphenylamino)-1-deoxy-D-ribulose 5-phosphate [RHEA:21540]
Step 5 of 9: imidazole glycerol-phosphate synthase (EC 4.3.2.10). Genes: hisF (FHX73_114397, A0A561UMB4)
  5-[(5-phospho-1-deoxy-D-ribulos-1-ylimino)methylamino]-1-(5-phospho-beta-D-ribosyl)imidazole-4-carboxamide + L-glutamine = D-erythro-1-(imidazol-4-yl)glycerol 3-phosphate + 5-amino-1-(5-phospho-beta-D-ribosyl)imidazole-4-carboxamide + L-glutamate + H(+) [RHEA:24793]
Step 5 of 9: imidazole glycerol-phosphate synthase (EC 4.3.2.10); glutaminase (EC 3.5.1.2). Genes: hisH (FHX73_114394, A0A561UMB5)
  5-[(5-phospho-1-deoxy-D-ribulos-1-ylimino)methylamino]-1-(5-phospho-beta-D-ribosyl)imidazole-4-carboxamide + L-glutamine = D-erythro-1-(imidazol-4-yl)glycerol 3-phosphate + 5-amino-1-(5-phospho-beta-D-ribosyl)imidazole-4-carboxamide + L-glutamate + H(+) [RHEA:24793]
  L-glutamine + H2O = L-glutamate + NH4(+) [RHEA:15889]
Step 6 of 9: imidazoleglycerol-phosphate dehydratase (EC 4.2.1.19). Genes: hisB (FHX73_114392, A0A561UMA7)
  D-erythro-1-(imidazol-4-yl)glycerol 3-phosphate = 3-(imidazol-4-yl)-2-oxopropyl phosphate + H2O [RHEA:11040]
Step 7 of 9: histidinol-phosphate transaminase (EC 2.6.1.9). Genes: hisC (FHX73_114391, A0A561UMC7)
  L-histidinol phosphate + 2-oxoglutarate = 3-(imidazol-4-yl)-2-oxopropyl phosphate + L-glutamate [RHEA:23744]
Step 8 of 9: histidinol-phosphatase (EC 3.1.3.15); inositol-phosphate phosphatase (EC 3.1.3.25). Genes: FHX73_111823 (A0A561UF78)
  L-histidinol phosphate + H2O = L-histidinol + phosphate [RHEA:14465]
  a myo-inositol phosphate + H2O = myo-inositol + phosphate [RHEA:24056]
Step 9 of 9: histidinol dehydrogenase (EC 1.1.1.23). Genes: hisD (FHX73_114390, A0A561UMB6)
  L-histidinol + 2 NAD(+) + H2O = L-histidine + 2 NADH + 3 H(+) [RHEA:20641]
